Glutathione metabolism in Lactobacillus gasseri MV 22
Subsystem of AGORA2 Lactobacillus gasseri MV 22, a genome-scale metabolic model of Lactobacillus gasseri MV 22, version 2.01. It holds 5 reactions and 4 genes.
Reactions are grouped by the subsystem they have in other AGORA2 strains.

reaction | equation | compartment | EC | gene rule | PMID
AMPTASECG: Alanyl Aminopeptidase (Cys-Gly) | L-cysteinylglycine + H2O => L-cysteine + Glycine | cytoplasm | 3.4.11.1, 3.4.11.2, 3.4.11.23, 3.4.13.-, 3.4.13.18 | Lactobacillus_gasseri_MV_22__.RAST.CDS.1188 or Lactobacillus_gasseri_MV_22__.RAST.CDS.1189 or Lactobacillus_gasseri_MV_22__.RAST.CDS.1136 | -
GLUCYS: Gamma-Glutamylcysteine Synthetase | ATP + L-cysteine + L-glutamate => ADP + gamma-L-Glutamyl-L-cysteine + H+ + phosphate | cytoplasm | 6.3.2.2 | - | -
GTHS: Glutathione Synthetase | ATP + gamma-L-Glutamyl-L-cysteine + Glycine => ADP + Reduced glutathione + H+ + phosphate | cytoplasm | 6.3.2.3 | - | -
GTHRD: glutathione disulfide reductase | 2 Reduced glutathione + NADP+ <=> Oxidized glutathione + H+ + NADPH | cytoplasm | 1.8.1.7 | Lactobacillus_gasseri_MV_22__.RAST.CDS.1985 | -
GGTA: Gamma-glutamyltransferase | L-cysteinylglycine + L-glutamate => Reduced glutathione + H2O | cytoplasm | 2.3.2.2 | - | -